# Cytokine-cytokine receptor interaction - Falco peregrinus (peregrine falcon)
KEGG pathway fpg04060
Organism: Falco peregrinus (peregrine falcon) (Eukaryotes > Animals > Birds > Falconiformes)
Derived from the reference map by orthology, which does not show that the pathway is active here.
Class: Environmental Information Processing > Signaling molecules and interaction

Cytokines are soluble extracellular proteins or glycoproteins that are crucial intercellular regulators and mobilizers of cells engaged in innate as well as adaptive inflammatory host defenses, cell growth, differentiation, cell death, angiogenesis, and development and repair processes aimed at the restoration of homeostasis. Cytokines are released by various cells in the body, usually in response to an activating stimulus, and they induce responses through binding to specific receptors on the cell surface of target cells. Cytokines can be grouped by structure into different families and their receptors can likewise be grouped.

## Genes
* CCL19 (101922300): C-C motif chemokine ligand 19 [K05512]
* CCL21 (101922477): C-C motif chemokine 21 [K16062]
* 101911729: C-C motif chemokine 4-like [K12964]
* 101911925: C-C motif chemokine 4 homolog [K12964]
* 101912103: C-C motif chemokine 4-like [K12964]
* CCL17 (101913694): C-C motif chemokine ligand 17 [K21083]
* 101912275: C-C motif chemokine 5-like [K12499]
* 101921809: C-C motif chemokine 7-like [K05509]
* CCL20 (101911640): C-C motif chemokine ligand 20 [K14625]
* 101911124: interleukin-8 [K10030]
* 101918584: interleukin-8-like [K10030]
* 101918932: growth-regulated alpha protein-like [K10030]
* 101919965: C-X-C motif chemokine 2-like [K10032]
* CXCL13 (101920136): C-X-C motif chemokine 13 [K10032]
* CXCL12 (101911584): C-X-C motif chemokine ligand 12 [K10031]
* CXCL14 (101924969): C-X-C motif chemokine ligand 14 [K10033]
* 101910520: lymphotactin-like [K05507]
